Organism: Marinobacter nanhaiticus D15-8W. Proteins placed by automatic annotation (unreviewed entries).

Member: 3-hydroxyisobutyrate dehydrogenase (EC 1.1.1.31). Genes: mmsB (J057_02835, N6WZK3)
  3-hydroxy-2-methylpropanoate + NAD(+) = 2-methyl-3-oxopropanoate + NADH + H(+) [RHEA:17681]

Pathway: L-valine degradation (amino-acid degradation) in Marinobacter nanhaiticus D15-8W.
